A KEGG organism pathway
Organism: Cricetulus griseus (Chinese hamster) (Eukaryotes > Animals > Mammals > Rodents)
The steps and any description are KEGG's general ones. This genome's genes are matched to them by orthology.

## Interactions and regulation (reference wiring, genes placed by orthology)
- ATP inhibits Trpm4 and Abcc8.
- Calcium cation activates Camk2g group (Camk2g, Camk2a, Camk2b, 100752268 [CAMK2]).
- Gcg activates Glp1r.
- Glp1r activates Gnas/103158534 [GNAS].
- Gnas/103158534 [GNAS] activates Adcy1 group (Adcy1, Adcy2, Adcy3, Adcy4, Adcy5, Adcy6, Adcy7, Adcy9, 113837458 [ADCY8]).
- Adcy1 group activates 3',5'-Cyclic AMP.
- 3',5'-Cyclic AMP activates Prkacb/Prkaca and 100774346 [RAPGEF4].
- Prkacb/Prkaca activates Creb1 group (Creb1, Atf2, Atf4, Creb3l1, Creb3l4, Creb3l2, Creb3, Creb3l3, Creb5, Atf6b), Cacna1c group (Cacna1c, Cacna1d, Cacna1f, Cacna1s), Pdx1 and 100751775 [ITPR3].
- Prkacb/Prkaca inhibits Abcc8.
- Pdx1 induces expression of Ins.
- Creb1 group induces expression of Ins.
- 100774346 [RAPGEF4] activates the complex of 100752044 [RIMS2] + Pclo and Ryr2.
- 100774346 [RAPGEF4] inhibits Abcc8.
- The complex of 100752044 [RIMS2] + Pclo activates Rab3a.
- Gip activates Gpr119.
- Gpr119 activates Gnas/103158534 [GNAS].
- Adcyap1 activates Adcyap1r1.
- Adcyap1r1 activates Gnas/103158534 [GNAS] and Gnaq/Gna11.
- Gnaq/Gna11 activates Plcb1 group (Plcb1, Plcb3, Plcb2, Plcb4).
- Plcb1 group activates D-myo-Inositol 1,4,5-trisphosphate and Diacylglycerol.
- D-myo-Inositol 1,4,5-trisphosphate activates 100751775 [ITPR3].
- Diacylglycerol activates Prkca/Prkcb/Prkcg.
- Cck activates Cckar.
- Cckar activates Gnaq/Gna11.
- Acetylcholine activates Chrm3.
- Chrm3 activates Gnaq/Gna11.
- Fatty acid activates 113837332 [FFAR1].
- 113837332 [FFAR1] activates Gnaq/Gna11.

## Genes
- Fxyd2 (100771061): sodium/potassium-transporting ATPase subunit gamma [K01538]
- Atp1a3 (100758209): LOW QUALITY PROTEIN: sodium/potassium-transporting ATPase subunit alpha-3 isoform X2 [K01539; EC 7.2.2.13]
- Atp1a4 (100763191): sodium/potassium-transporting ATPase subunit alpha-4 [K01539; EC 7.2.2.13]
- Atp1a2 (100763478): sodium/potassium-transporting ATPase subunit alpha-2 [K01539; EC 7.2.2.13]
- Atp1a1 (100771378): sodium/potassium-transporting ATPase subunit alpha-1 isoform X2 [K01539; EC 7.2.2.13]
- Atp1b2 (100757379): sodium/potassium-transporting ATPase subunit beta-2 isoform X2 [K01540]
- Atp1b1 (100760718): sodium/potassium-transporting ATPase subunit beta-1 [K01540]
- Atp1b4 (100762833): protein ATP1B4 isoform X3 [K01540]
- Atp1b3 (100765669): sodium/potassium-transporting ATPase subunit beta-3 isoform X2 [K01540]
- Prkca (100766006): protein kinase C alpha type isoform X2 [K02677; EC 2.7.11.13]
- Chrm3 (100753955): muscarinic acetylcholine receptor M3 [K04131]
- Cckar (100774917): cholecystokinin receptor type A [K04194]
- 113837332: free fatty acid receptor 1 [K04325]
- Prkacb (100767097): cAMP-dependent protein kinase catalytic subunit beta isoform X2 [K04345; EC 2.7.11.11]
- Prkaca (100768997): cAMP-dependent protein kinase catalytic subunit alpha isoform X2 [K04345; EC 2.7.11.11]
- 100774346: rap guanine nucleotide exchange factor 4 isoform X6 [K04351]
- Atf4 (100689386): cyclic AMP-dependent transcription factor ATF-4 [K04374]
- Atf2 (100754663): cyclic AMP-dependent transcription factor ATF-2 isoform X1 [K04450]
- 100752268: calcium/calmodulin-dependent protein kinase type II subunit delta isoform X4 [K04515; EC 2.7.11.17]
- Camk2g (100763272): calcium/calmodulin-dependent protein kinase type II subunit gamma isoform X2 [K04515; EC 2.7.11.17]
- Camk2a (100765253): calcium/calmodulin-dependent protein kinase type II subunit alpha isoform X3 [K04515; EC 2.7.11.17]
- Camk2b (100769205): calcium/calmodulin-dependent protein kinase type II subunit beta isoform X2 [K04515; EC 2.7.11.17]
- Ins (100760716): insulin [K04526]
- Stx1a (100759989): syntaxin-1A isoform X2 [K04560]
- Glp1r (100763400): glucagon-like peptide 1 receptor isoform X2 [K04581]
- Adcyap1r1 (100772260): pituitary adenylate cyclase-activating polypeptide type I receptor isoform X1 [K04587]
- Gnas (100689067): guanine nucleotide-binding protein G(s) subunit alpha [K04632]
- 103158534: neuroendocrine secretory protein 55 [K04632]
- Gnaq (100689066): guanine nucleotide-binding protein G(q) subunit alpha [K04634]
- Gna11 (100689065): guanine nucleotide-binding protein subunit alpha-11 [K04635]
- Cacna1c (100754788): voltage-dependent L-type calcium channel subunit alpha-1C isoform X30 [K04850]
- Cacna1d (100772497): voltage-dependent L-type calcium channel subunit alpha-1D isoform X1 [K04851]
- Cacna1f (100757994): voltage-dependent L-type calcium channel subunit alpha-1F isoform X2 [K04853]
- Cacna1s (100765508): voltage-dependent L-type calcium channel subunit alpha-1S isoform X5 [K04857]
- Kcnma1 (100764731): LOW QUALITY PROTEIN: calcium-activated potassium channel subunit alpha-1 isoform X2 [K04936]
- Kcnmb1 (100765448): calcium-activated potassium channel subunit beta-1 [K04937]
- Kcnmb2 (100761612): calcium-activated potassium channel subunit beta-2 [K04938]
- Kcnmb3 (100758210): calcium-activated potassium channel subunit beta-3 [K04939]
- Kcnmb4 (100754855): calcium-activated potassium channel subunit beta-4 isoform X2 [K04941]
- Kcnn1 (100772046): small conductance calcium-activated potassium channel protein 1 isoform X2 [K04942]
- 100761590: small conductance calcium-activated potassium channel protein 2 isoform X2 [K04943]
- Kcnn4 (100768359): intermediate conductance calcium-activated potassium channel protein 4 isoform X2 [K04945]
- 100751775: inositol 1,4,5-trisphosphate receptor type 3 isoform X3 [K04960]
- Ryr2 (100774683): ryanodine receptor 2 isoform X2 [K04962]
- Trpm4 (100754433): transient receptor potential cation channel subfamily M member 4 isoform X3 [K04979]
- Kcnj11 (100764690): ATP-sensitive inward rectifier potassium channel 11 isoform X2 [K05004]
- Abcc8 (100764394): ATP-binding cassette sub-family C member 8 isoform X3 [K05032]
- Cck (100772438): cholecystokinin [K05226]
- Gip (100753817): gastric inhibitory polypeptide isoform X2 [K05258]
- Gcg (100767021): glucagon [K05259]
- Adcyap1 (100760233): pituitary adenylate cyclase-activating polypeptide [K05262]
- Kcnu1 (100752893): LOW QUALITY PROTEIN: potassium channel subfamily U member 1 [K05274]
- Plcb1 (100751979): 1-phosphatidylinositol 4,5-bisphosphate phosphodiesterase beta-1 isoform X2 [K05858; EC 3.1.4.11]
- Plcb3 (100760134): 1-phosphatidylinositol 4,5-bisphosphate phosphodiesterase beta-3 isoform X2 [K05858; EC 3.1.4.11]
- Plcb2 (100760731): 1-phosphatidylinositol 4,5-bisphosphate phosphodiesterase beta-2 [K05858; EC 3.1.4.11]
- Plcb4 (100770957): 1-phosphatidylinositol 4,5-bisphosphate phosphodiesterase beta-4 isoform X1 [K05858; EC 3.1.4.11]
- Creb1 (100761582): cyclic AMP-responsive element-binding protein 1 isoform X1 [K05870]
- Slc2a1 (100753506): solute carrier family 2, facilitated glucose transporter member 1 [K07299]
- Slc2a2 (100750908): solute carrier family 2, facilitated glucose transporter member 2 isoform X2 [K07593]
- Pdx1 (100757561): pancreas/duodenum homeobox protein 1 [K07594]
- Rab3a (100759024): ras-related protein Rab-3A [K07882]
- Adcy1 (100764561): adenylate cyclase type 1 [K08041; EC 4.6.1.1]
- Adcy2 (100773811): adenylate cyclase type 2 isoform X2 [K08042; EC 4.6.1.1]
- Adcy3 (100770498): adenylate cyclase type 3 [K08043; EC 4.6.1.1]
- Adcy4 (100768998): adenylate cyclase type 4 [K08044; EC 4.6.1.1]
- Adcy5 (100765958): LOW QUALITY PROTEIN: adenylate cyclase type 5 isoform X2 [K08045; EC 4.6.1.1]
- Adcy6 (100768368): adenylate cyclase type 6 isoform X1 [K08046; EC 4.6.1.1]
- Adcy7 (100756132): adenylate cyclase type 7 isoform X1 [K08047; EC 4.6.1.1]
- 113837458: adenylate cyclase type 8 isoform X1 [K08048; EC 4.6.1.1]
- Adcy9 (100751372): adenylate cyclase type 9 isoform X1 [K08049; EC 4.6.1.1]
- Gpr119 (100770518): glucose-dependent insulinotropic receptor [K08424]
- Creb5 (100764159): cyclic AMP-responsive element-binding protein 5 [K09047]
- Creb3l1 (100762192): cyclic AMP-responsive element-binding protein 3-like protein 1 isoform X2 [K09048]
- Creb3l4 (100766300): cyclic AMP-responsive element-binding protein 3-like protein 4 isoform X1 [K09048]
- Creb3l2 (100771872): cyclic AMP-responsive element-binding protein 3-like protein 2 isoform X2 [K09048]
- Creb3 (100772940): cyclic AMP-responsive element-binding protein 3 [K09048]
- Creb3l3 (100774488): cyclic AMP-responsive element-binding protein 3-like protein 3 isoform X1 [K09048]
- Atf6b (100767112): cyclic AMP-dependent transcription factor ATF-6 beta isoform X2 [K09049]
- Gck (100763110): hexokinase-4 isoform X2 [K12407; EC 2.7.1.2]
- Vamp2 (100753583): vesicle-associated membrane protein 2 isoform X3 [K13504]
- 100752044: regulating synaptic membrane exocytosis protein 2 isoform X11 [K15297]
- Pclo (100756778): protein piccolo isoform X3 [K16882]
- Snap25 (100769917): synaptosomal-associated protein 25 isoform X1 [K18211]
- Prkcb (100760922): protein kinase C beta type isoform X2 [K19662; EC 2.7.11.13]
- Prkcg (100762950): protein kinase C gamma type isoform X2 [K19663; EC 2.7.11.13]

The pathway described above: Insulin secretion - Cricetulus griseus (Chinese hamster)
KEGG pathway cge04911
Class: Organismal Systems > Endocrine system

Pancreatic beta cells are specialised endocrine cells that continuously sense the levels of blood sugar and other fuels and, in response, secrete insulin to maintain normal fuel homeostasis. Glucose-induced insulin secretion and its potentiation constitute the principal mechanism of insulin release. Glucose is transported by the glucose transporter (GLUT) into the pancreatic beta-cell. Metabolism of glucose generates ATP, which inhibits ATP-sensitive K+ channels and causes voltage-dependent Ca2+ influx. Elevation of [Ca2+]i triggers exocytotic release of insulin granules. Insulin secretion is further regulated by several hormones and neurotransmitters. Peptide hormones, such as glucagon-like peptide 1 (GLP-1), increase cAMP levels and thereby potentiate insulin secretion via the combined action of PKA and Epac2. Achetylcholine (ACh), a major parasympathetic neurotransmitter, binds to Gq-coupled receptors and activates phospholipase C- (PLC-), and the stimulatory effects involve activation of protein kinase C (PKC), which stimulates exocytosis. In addition, ACh mobilizes intracellular Ca2+ by activation of IP3 receptors.
